Molybdopterin biosynthesis in Microsporum canis CBS 113480

Class: Cofactor biosynthesis. Proteins placed by automatic annotation (unreviewed entries).

Member: molybdopterin molybdotransferase (EC 2.10.1.1); molybdopterin adenylyltransferase (EC 2.7.7.75). Genes: MCYG_07896 (C5FXN7)
  adenylyl-molybdopterin + molybdate = Mo-molybdopterin + AMP + H(+) [RHEA:35047]
  molybdopterin + ATP + H(+) = adenylyl-molybdopterin + diphosphate [RHEA:31331]
Member: molybdopterin-synthase adenylyltransferase (EC 2.7.7.80); molybdopterin synthase sulfurtransferase (EC 2.8.1.11). Genes: uba4 (MCYG_05507, C5FS35)
  [molybdopterin-synthase sulfur-carrier protein]-C-terminal Gly-Gly + ATP + H(+) = [molybdopterin-synthase sulfur-carrier protein]-C-terminal Gly-Gly-AMP + diphosphate [RHEA:43616]
  [molybdopterin-synthase sulfur-carrier protein]-C-terminal Gly-Gly-AMP + S-sulfanyl-L-cysteinyl-[cysteine desulfurase] + AH2 = [molybdopterin-synthase sulfur-carrier protein]-C-terminal-Gly-aminoethanethioate + L-cysteinyl-[cysteine desulfurase] + A + AMP + 2 H(+) [RHEA:48612]
Member: cyclic pyranopterin monophosphate synthase (EC 4.6.1.17); GTP 3',8-cyclase (EC 4.1.99.22). Genes: MCYG_00025 (C5FBF3)
  (8S)-3',8-cyclo-7,8-dihydroguanosine 5'-triphosphate = cyclic pyranopterin phosphate + diphosphate [RHEA:49580]
  GTP + AH2 + S-adenosyl-L-methionine = (8S)-3',8-cyclo-7,8-dihydroguanosine 5'-triphosphate + 5'-deoxyadenosine + L-methionine + A + H(+) [RHEA:49576]
Other members. Genes: cnxG (MCYG_05704, C5FSN2)
